Organism: Spirosoma foliorum. Proteins placed by automatic annotation (unreviewed entries).

Member: UDP-N-acetylmuramate dehydrogenase (EC 1.3.1.98). Genes: murB (H3H32_29580, A0A7G5GT51)
  UDP-N-acetyl-alpha-D-muramate + NADP(+) = UDP-N-acetyl-3-O-(1-carboxyvinyl)-alpha-D-glucosamine + NADPH + H(+) [RHEA:12248]
Member: glutamate racemase (EC 5.1.1.3). Genes: murI (H3H32_13440, A0A7G5H3X6)
  L-glutamate = D-glutamate [RHEA:12813]
Member: UDP-N-acetylmuramoyl-L-alanine--D-glutamate ligase (EC 6.3.2.9). Genes: murD (H3H32_27285, A0A7G5GRY7)
  UDP-N-acetyl-alpha-D-muramoyl-L-alanine + D-glutamate + ATP = UDP-N-acetyl-alpha-D-muramoyl-L-alanyl-D-glutamate + ADP + phosphate + H(+) [RHEA:16429]
Member: UDP-N-acetylglucosamine 1-carboxyvinyltransferase (EC 2.5.1.7). Genes: murA (H3H32_35075, A0A7G5GW05)
  phosphoenolpyruvate + UDP-N-acetyl-alpha-D-glucosamine = UDP-N-acetyl-3-O-(1-carboxyvinyl)-alpha-D-glucosamine + phosphate [RHEA:18681]
Member: UDP-N-acetylmuramate--L-alanine ligase (EC 6.3.2.8). Genes: murC (H3H32_27305, A0A7G5GRZ1)
  UDP-N-acetyl-alpha-D-muramate + L-alanine + ATP = UDP-N-acetyl-alpha-D-muramoyl-L-alanine + ADP + phosphate + H(+) [RHEA:23372]
Member: UDP-N-acetylmuramoyl-L-alanyl-D-glutamate--2,6-diaminopimelate ligase (EC 6.3.2.13). Genes: murE (H3H32_27225, A0A7G5H7K9)
  UDP-N-acetyl-alpha-D-muramoyl-L-alanyl-D-glutamate + meso-2,6-diaminopimelate + ATP = UDP-N-acetyl-alpha-D-muramoyl-L-alanyl-gamma-D-glutamyl-meso-2,6-diaminopimelate + ADP + phosphate + H(+) [RHEA:23676]
Member: peptidoglycan glycosyltransferase (EC 2.4.99.28). Genes: mtgA (H3H32_06120, A0A7G5H073)
  [GlcNAc-(1->4)-Mur2Ac(oyl-L-Ala-gamma-D-Glu-L-Lys-D-Ala-D-Ala)](n)-di-trans,octa-cis-undecaprenyl diphosphate + beta-D-GlcNAc-(1->4)-Mur2Ac(oyl-L-Ala-gamma-D-Glu-L-Lys-D-Ala-D-Ala)-di-trans,octa-cis-undecaprenyl diphosphate = [GlcNAc-(1->4)-Mur2Ac(oyl-L-Ala-gamma-D-Glu-L-Lys-D-Ala-D-Ala)](n+1)-di-trans,octa-cis-undecaprenyl diphosphate + di-trans,octa-cis-undecaprenyl diphosphate + H(+) [RHEA:23708]
Member: UDP-N-acetylmuramoyl-tripeptide--D-alanyl-D-alanine ligase (EC 6.3.2.10). Genes: murF (H3H32_23210, A0A7G5H7H3)
  D-alanyl-D-alanine + UDP-N-acetyl-alpha-D-muramoyl-L-alanyl-gamma-D-glutamyl-meso-2,6-diaminopimelate + ATP = UDP-N-acetyl-alpha-D-muramoyl-L-alanyl-gamma-D-glutamyl-meso-2,6-diaminopimeloyl-D-alanyl-D-alanine + ADP + phosphate + H(+) [RHEA:28374]
Member: phospho-N-acetylmuramoyl-pentapeptide-transferase (EC 2.7.8.13). Genes: mraY (H3H32_27230, A0A7G5GRX6)
  UDP-N-acetyl-alpha-D-muramoyl-L-alanyl-gamma-D-glutamyl-meso-2,6-diaminopimeloyl-D-alanyl-D-alanine + di-trans,octa-cis-undecaprenyl phosphate = di-trans,octa-cis-undecaprenyl diphospho-N-acetyl-alpha-D-muramoyl-L-alanyl-D-glutamyl-meso-2,6-diaminopimeloyl-D-alanyl-D-alanine + UMP [RHEA:28386]
Member: undecaprenyldiphospho-muramoylpentapeptide beta-N-acetylglucosaminyltransferase (EC 2.4.1.227). Genes: murG (H3H32_27300, A0A7G5GRZ0)
  di-trans,octa-cis-undecaprenyl diphospho-N-acetyl-alpha-D-muramoyl-L-alanyl-D-glutamyl-meso-2,6-diaminopimeloyl-D-alanyl-D-alanine + UDP-N-acetyl-alpha-D-glucosamine = di-trans,octa-cis-undecaprenyl diphospho-[N-acetyl-alpha-D-glucosaminyl-(1->4)]-N-acetyl-alpha-D-muramoyl-L-alanyl-D-glutamyl-meso-2,6-diaminopimeloyl-D-alanyl-D-alanine + UDP + H(+) [RHEA:31227]
Other members. Genes: H3H32_23970 (A0A7G5GQ72), H3H32_16890 (A0A7G5H5Q2)

Pathway: peptidoglycan biosynthesis (cell wall biogenesis) in Spirosoma foliorum.
